Amino acid metabolism > biosynthesis > pyruvate family > pyruvate-derived amino acids > leucine > isopropylmalate isomerase heterodimer > large subunit
Petunia axillaris, MapMan bin assignment (PLAZA 5.0)

Identifier: 4.1.3.2.5.2.1
Parent bin: Amino acid metabolism > biosynthesis > pyruvate family > pyruvate-derived amino acids > leucine > isopropylmalate isomerase heterodimer

Genes assigned to this bin (3):
- Peaxi162Scf00242g01317
- Peaxi162Scf01044g00110
- Peaxi162Scf01044g00224
